Hydrogen sulfide biosynthesis in Halomonas caseinilytica

Class: Sulfur metabolism. Proteins placed by automatic annotation (unreviewed entries).

Sub-pathway: sulfite from sulfate
Step 1 of 3: sulfate adenylyltransferase (EC 2.7.7.4). Genes: cysD (SAMN05192556_101445, A0A1M6NLV3), cysN (SAMN05192556_102424, A0A1M6RVK1), cysD (SAMN05192556_102423, A0A1M6RVR0)
  sulfate + ATP + H(+) = adenosine 5'-phosphosulfate + diphosphate [RHEA:18133]
Step 1 of 3: sulfate adenylyltransferase (EC 2.7.7.4); adenylyl-sulfate kinase (EC 2.7.1.25). Genes: cysN (SAMN05192556_101446, A0A1M6NM91)
  sulfate + ATP + H(+) = adenosine 5'-phosphosulfate + diphosphate [RHEA:18133]
  adenosine 5'-phosphosulfate + ATP = 3'-phosphoadenylyl sulfate + ADP + H(+) [RHEA:24152]
